Phytohormone action > auxin > conjugation and degradation > indole-3-acetic acid-amido synthetase
Cucumis sativus L., MapMan bin assignment (PLAZA 5.0)

Identifier: 11.2.3.1
Parent bin: Phytohormone action > auxin > conjugation and degradation

Genes assigned to this bin (5):
- CsaV3_3G005590
- CsaV3_6G043720
- CsaV3_6G043710
- CsaV3_3G018080
- CsaV3_3G023380
